Organism: Glycine max
Source: MapMan bin assignment (MapMan store resource 533)

Genes assigned to this bin (4):
LOC100792107 LOC100790506 LOC100812978 LOC100776863

MapMan bin: Polyamine metabolism > spermidine biosynthesis > spermidine synthase
Identifier: 8.2.2
Parent bin: Polyamine metabolism > spermidine biosynthesis
